MapMan bin: Cytoskeleton organisation > microfilament network > actin polymerisation > profilin actin nucleation protein
Species: Ceratophyllum demersum
Database: MapMan bin assignment (PLAZA 5.0)
Identifier: 20.2.2.3
Parent bin: Cytoskeleton organisation > microfilament network > actin polymerisation

Genes assigned to this bin (7):
CDE02G4681, CDE06G1223, CDE06G0889, CDE09G1105, CDE02G3598, CDE02G4648, CDE09G0817
